One subsystem of EMBL GEMs Steroidobacter denitrificans DSM 18526, a genome-scale metabolic model of Steroidobacter denitrificans DSM 18526: 8 reactions and 9 genes.
The model file names no subsystems; reactions are grouped by the subsystem or pathway that their identifiers have in BiGG, VMH, KEGG or MetaCyc, so a group may be only a fragment of its pathway.

1. Alanine racemase, EC 5.1.1.1
   L-Alanine <=> D-Alanine  (cytosol)
   Genes: WP_066919092.1

2. D-Amino acid dehydrogenase, EC 1.4.99.1
   D-Alanine + FAD + H2O => FADH2 + Ammonium + Pyruvate  (cytosol)
   Genes: WP_066921679.1

3. L-alanine transaminase, EC 2.6.1.2
   2-Oxoglutarate + L-Alanine <=> L-Glutamate + Pyruvate  (cytosol)
   Genes: WP_083536567.1

4. Aspartate transaminase, EC 2.6.1.1
   2-Oxoglutarate + L-Aspartate <=> L-Glutamate + Oxaloacetate  (cytosol)
   Genes: WP_066919925.1 or WP_083536567.1

5. E L-alanine-alpha-keto acid aminotransferase, EC 2.6.1.12
   L-Alanine + Oxaloacetate <=> L-Aspartate + Pyruvate  (cytosol)
   Genes: WP_066919251.1

6. Asparagine synthase (glutamine-hydrolysing), EC 6.3.5.4
   L-Aspartate + ATP + L-Glutamine + H2O => AMP + L-Asparagine + L-Glutamate + H+ + Diphosphate  (cytosol)
   Genes: WP_066918529.1 or WP_083536706.1

7. L-asparaginase, EC 3.5.1.38
   L-Asparagine + H2O => L-Aspartate + Ammonium  (cytosol)
   Genes: WP_066919393.1

8. L-aspartate oxidase, EC 1.4.3.2
   L-Aspartate + H2O + O2 => Hydrogen peroxide + Ammonium + Oxaloacetate  (cytosol)
   Genes: WP_066921121.1

Subsystem: Alanine and Aspartate Metabolism